Pyruvate metabolism in Lactobacillus pantheris DSM 15945 JCM 12539 NBRC 106106
Subsystem of EMBL GEMs Lactobacillus pantheris DSM 15945 JCM 12539 NBRC 106106, a genome-scale metabolic model of Lactobacillus pantheris DSM 15945 JCM 12539 NBRC 106106. It holds 3 reactions and 3 genes.
The model file names no subsystems; reactions are grouped by the subsystem or pathway that their identifiers have in BiGG, VMH, KEGG or MetaCyc, so a group may be only a fragment of its pathway.

reaction | equation | compartment | EC | gene rule | PMID
ACKr: Acetate kinase | Acetate + ATP <=> Acetyl phosphate + ADP | cytosol | 2.7.2.15 | WP_054649630.1 or WP_054650438.1 | -
ALR3: Aldose reductase (acetol) | Acetol + H+ + NADPH => (S)-Propane-1,2-diol + NADP+ | cytosol | - | - | -
LDH_D: D-lactate dehydrogenase | D-Lactate + NAD+ <=> H+ + NADH + Pyruvate | cytosol | 1.1.1.28 | WP_054649941.1 | -